MapMan bin: Cell cycle > interphase > DNA replication > maturation
Species: Cyanidioschyzon merolae
Database: MapMan bin assignment (Mercator4 X4, Ensembl Plants 39)
Identifier: 13.2.2.4
Parent bin: Cell cycle > interphase > DNA replication
Child terms with annotated genes: Cell cycle > interphase > DNA replication > maturation > ribonuclease H2 complex (1); Cell cycle > interphase > DNA replication > maturation > flap structure-specific endonuclease (FEN1) (1); Cell cycle > interphase > DNA replication > maturation > DNA ligase (LIG1) (1); Cell cycle > interphase > DNA replication > maturation > auxiliary factor (JHS1/DNA2) (1)

Cell cycle > interphase > DNA replication > maturation > ribonuclease H2 complex (1):
- CYME_CMK297C (probable ribonuclease HI large subunit)

Cell cycle > interphase > DNA replication > maturation > flap structure-specific endonuclease (FEN1) (1):
- CYME_CMG106C (probable flap structure-specific endonuclease 1)

Cell cycle > interphase > DNA replication > maturation > DNA ligase (LIG1) (1):
CYME_CMK235C

Cell cycle > interphase > DNA replication > maturation > auxiliary factor (JHS1/DNA2) (1):
- CYME_CMK133C (hypothetical protein)
